One subsystem of EMBL GEMs Actinoplanes awajinensis subsp mycoplanecinus NRRL B 16712, a genome-scale metabolic model of Actinoplanes awajinensis subsp mycoplanecinus NRRL B 16712: 5 reactions and 6 genes.
The model file names no subsystems; reactions are grouped by the subsystem or pathway that their identifiers have in BiGG, VMH, KEGG or MetaCyc, so a group may be only a fragment of its pathway.

1. Beta-glucosidase, EC 3.2.1.74
   H2O + Cellobiose -> 2 D-Glucose  (cytosol)
   Genes: WP_067691901.1 or WP_067705356.1

2. Beta-fructofuranosidase
   H2O + Alpha,alpha'-Trehalose 6-phosphate -> D-Fructose + D-Glucose 6-phosphate  (cytosol)
   Genes: WP_067696500.1

3. Maltose 6  phosphate glucosidase, EC 3.2.1.122
   H2O + Maltose 6'-phosphate -> D-Glucose 6-phosphate + D-Glucose  (cytosol)
   Genes: WP_067696500.1

4. Alpha glucosidase, EC 3.2.1.20
   H2O + Maltose -> 2 D-Glucose  (cytosol)
   Genes: WP_067684450.1 or WP_067695825.1

5. Maltose phosphorylase, EC 2.4.1.8
   Maltose + Phosphate -> D-Glucose + Beta D Glucose 1 phosphate  (cytosol)
   Genes: WP_067693251.1

Genes: WP_067691901.1, WP_067705356.1, WP_067696500.1, WP_067684450.1, WP_067695825.1, WP_067693251.1

Subsystem: Starch and sucrose metabolism